One subsystem of Path2Models BMID000000140588, a genome-scale metabolic model of Frankia sp. (strain EAN1pec): 1 reaction and 4 genes.
The model assigns no subsystems; reactions are grouped by the KEGG pathway of their KEGG reaction, so a group may be only a fragment of its pathway. Arrows are two-way because the pipeline did not curate directions.

1. dTDPglucose 4,6-hydro-lyase, EC 4.2.1.46
   H2O + dTDP-4-dehydro-6-deoxy-alpha-D-glucose <=> dTDP-alpha-D-glucose  (intracellular)
   Genes: Franean1_1674 or Franean1_2097 or Franean1_6288 or MetaCyc_GHPI_2118_MONOMER

Subsystem: Biosynthesis of vancomycin group antibiotics